L-alanine degradation via transaminase pathway in Eremomyces bilateralis CBS 781.70

Class: Amino-acid degradation. Proteins placed by automatic annotation (unreviewed entries).

Other members. Genes: P152DRAFT_461123 (A0A6G1FVK5)
